Hepatitis B - Aotus nancymaae (Ma's night monkey)
KEGG pathway anan05161
Organism: Aotus nancymaae (Ma's night monkey) (Eukaryotes > Animals > Mammals > Primates)
Derived from the reference map by orthology, which does not show that the pathway is active here.
Class: Human Diseases > Infectious disease: viral

## Interactions and regulation (reference wiring, genes placed by orthology)
  TGFB1/TGFB2/TGFB3 activates the complex of TGFBR1 + TGFBR2.
  TGFBR1 activates SMAD3 by phosphorylation.
  SMAD3 changes state to SMAD3.
  SMAD3 induces expression of CDKN1A.
  MAPK10/MAPK8/MAPK9 activates SMAD3 by phosphorylation.
  SMAD3 induces expression of MYC.
  EGR2/EGR3 induces expression of FASLG.
  EGR2/EGR3 binds CREBBP/EP300.
  NFKB1 inhibits NFKB1/RELA.
  NFKB1/RELA induces expression of BCL2.
  NFKB1/RELA dissociates from NFKBIA.
  FASLG activates FAS.
  FAS activates FADD.
  FADD activates the complex of CASP8 + CASP10.
  The complex of CASP8 + CASP10 activates BID and CASP3.
  PIK3CB group (PIK3CB, PIK3CA, PIK3CD, PIK3R3, PIK3R2, PIK3R1) indirectly activates AKT3/AKT2/AKT1 by phosphorylation.
  AKT3/AKT2/AKT1 activates CHUK/IKBKB/IKBKG by phosphorylation.
  AKT3/AKT2/AKT1 inhibits BAD by phosphorylation.
  CHUK/IKBKB/IKBKG activates NFKBIA.
  105719320 [CASP12] activates CASP3.
  TP53 induces expression of BAX, FAS and CDKN1A.
  CDKN1A inhibits the complex of CCNE1/CCNE2/105721688 [CCNE] + CDK2 and the complex of CDK2 + CCNA1/CCNA2.
  The complex of CCNE1/CCNE2/105721688 [CCNE] + CDK2 activates RB1.
  RB1 dissociates from E2F1/E2F2/E2F3.
  BCL2 inhibits BAX.
  APAF1 activates CASP9.
  APAF1 binds 105708290 [CYC] group (105708290 [CYC], 105717753 [CYC], 105718311 [CYC], 105726165 [CYC], 105727063 [CYC], 105732154 [CYC], 135270409 [CYC], 135271980 [CYC]).
  CASP9 activates CASP3.
  ATP6AP1 binds PRKCA/PRKCB/PRKCG.
  CCNE1/CCNE2/105721688 [CCNE] dissociates from RB1.
  JAK1 group (JAK1, JAK2, JAK3, TYK2) activates STAT1 group (STAT1, STAT2, STAT4, STAT6, 105711173 [STAT5A], 105711172 [STAT5B]) and STAT3 by phosphorylation.
  MAPK10/MAPK8/MAPK9 activates JUN and SMAD4.
  NFATC1 group (NFATC1, NFATC2, NFATC3, NFATC4) induces expression of TNF.
  Calcium cation activates PTK2B.
  PTK2B activates SRC.
  SRC activates GRB2.
  GRB2 activates SOS1/SOS2.
  SOS1/SOS2 activates HRAS group (HRAS, KRAS, NRAS, 105730743 [NRAS]).
  HRAS group activates ARAF/BRAF/RAF1 and MAP3K1.
  ARAF/BRAF/RAF1 activates MAP2K1/MAP2K2 by phosphorylation.
  MAP2K1/MAP2K2 activates MAPK3/MAPK1 by phosphorylation.
  MAPK3/MAPK1 indirectly activates CREB1 group (CREB1, CREB3L3, CREB3L1, CREB3, CREB3L2, CREB3L4, ATF2, ATF4, CREB5, ATF6B) by phosphorylation.
  PRKCA/PRKCB/PRKCG activates ARAF/BRAF/RAF1.
  NFKBIA dissociates from NFKB1/RELA.
  The complex of CREB1 group + ATF2 induces expression of CXCL8 and PCNA.
  TLR2 activates the complex of MYD88 + TIRAP.
  The complex of MYD88 + TIRAP activates the complex of IRAK1 + IRAK4.
  The complex of IRAK1 + IRAK4 activates TIRAP.
  NFKB1/RELA induces expression of TNF and IL6.
  IRAK4 activates TLR4 and TRAF6.
  TLR4 activates TICAM2.
  TICAM2 activates TICAM1.
  TICAM1 activates TRAF3.
  TRAF3 activates TBK1.
  TRAF6 activates TAB1.
  TLR3 activates TICAM1.
  MAP3K7 activates CHUK/IKBKB/IKBKG, MAP2K1/MAP2K2, MAP2K3/MAP2K6 and MAP2K4/MAP2K7/135272563 [MAP2K4] by phosphorylation.
  CHUK/IKBKB/IKBKG phosphorylates NFKBIA.
  MAP2K3/MAP2K6 activates MAPK11 group (MAPK11, MAPK12, MAPK13, MAPK14) by phosphorylation.
  MAPK11 group activates MAPK10 group (MAPK10, MAPK8, MAPK9, JUN).
  MAP2K1/MAP2K2 activates MAPK11 group and MAPK10/MAPK8/MAPK9 by phosphorylation.
  MAPK10/MAPK8/MAPK9 activates SRC.
  MAPK10/MAPK8/MAPK9 activates MAPK10 group by phosphorylation.
  IFNA21/105715626 [IFNA] activates IFNAR1.
  IFNAR1 indirectly activates the complex of STAT1 + STAT2 by phosphorylation.
  The complex of STAT1 + STAT2 induces expression of MYD88.
  RIGI activates MAVS.
  MAVS activates TRAF3.
  IFIH1 activates MAVS.
  The complex of TBK1 + IKBKE activates IRF3/IRF7 by phosphorylation.
  IRF3/IRF7 induces expression of IFNA21/105715626 [IFNA] and IFNB1.

## Genes
  PIK3CB (105716473): phosphatidylinositol 4,5-bisphosphate 3-kinase catalytic subunit beta isoform isoform X1 [K00922; EC 2.7.1.153]
  PIK3CA (105730820): phosphatidylinositol 4,5-bisphosphate 3-kinase catalytic subunit alpha isoform isoform X1 [K00922; EC 2.7.1.153]
  PIK3CD (105731758): phosphatidylinositol 4,5-bisphosphate 3-kinase catalytic subunit delta isoform isoform X1 [K00922; EC 2.7.1.153]
  APAF1 (105728869): apoptotic protease-activating factor [K02084]
  BAD (105724476): Bcl-2-antagonist of cell death [K02158]
  BAX (105724093): (RefSeq) apoptosis regulator BAX isoform X1 [K02159]
  BCL2 (105712961): apoptosis regulator Bcl-2 [K02161]
  CASP3 (105731015): caspase 3 [K02187; EC 3.4.22.56]
  CDK2 (105715927): cyclin-dependent kinase 2 [K02206; EC 2.7.11.22]
  FADD (105717652): FAS-associated death domain protein [K02373]
  NFKB1 (105706284): nuclear factor NF-kappa-B p105 subunit [K02580]
  PIK3R3 (105705018): phosphatidylinositol 3-kinase regulatory subunit gamma isoform X1 [K02649]
  PIK3R2 (105711016): phosphatidylinositol 3-kinase regulatory subunit beta isoform X1 [K02649]
  PIK3R1 (105723946): phosphatidylinositol 3-kinase regulatory subunit alpha isoform X1 [K02649]
  PRKCA (105718208): protein kinase C alpha type isoform X3 [K02677; EC 2.7.11.13]
  HRAS (105719851): (RefSeq) GTPase HRas [K02833]
  SOS1 (105716110): son of sevenless [K03099]
  SOS2 (105719931): son of sevenless [K03099]
  TNF (105706401): tumor necrosis factor superfamily, member 2 [K03156]
  TRAF3 (105730166): TNF receptor-associated factor 3 [K03174]
  TRAF6 (105717285): (RefSeq) TNF receptor-associated factor 6 isoform X1 [K03175; EC 2.3.2.27]
  ATP6AP1 (105727262): V-type H+-transporting ATPase S1 subunit [K03662]
  GRB2 (105718128): (RefSeq) growth factor receptor-bound protein 2 [K04364]
  BRAF (105713739): B-Raf proto-oncogene serine/threonine-protein kinase [K04365; EC 2.7.11.1]
  RAF1 (105730825): RAF proto-oncogene serine/threonine-protein kinase [K04366; EC 2.7.11.1]
  MAP2K1 (105718717): mitogen-activated protein kinase kinase 1 [K04368; EC 2.7.12.2]
  MAP2K2 (105706136): mitogen-activated protein kinase kinase 2 [K04369; EC 2.7.12.2]
  MAPK3 (105725499): mitogen-activated protein kinase 1/3 [K04371; EC 2.7.11.24]
  MAPK1 (105726903): mitogen-activated protein kinase 1/3 [K04371; EC 2.7.11.24]
  ATF4 (105721811): cyclic AMP-dependent transcription factor ATF-4 [K04374]
  ELK1 (105734548): ETS domain-containing protein Elk-1 [K04375]
  MYC (105716816): Myc proto-oncogene protein [K04377]
  FOS (105707245): (RefSeq) protein c-Fos [K04379]
  TGFBR2 (105705624): TGF-beta receptor type-2 [K04388; EC 2.7.11.30]
  FASLG (105711795): tumor necrosis factor ligand superfamily member 6 [K04389]
  FAS (105718909): tumor necrosis factor receptor superfamily member 6 [K04390]
  CASP8 (105712654): caspase 8 [K04398; EC 3.4.22.61]
  CASP9 (105708378): caspase 9 [K04399; EC 3.4.22.62]
  CASP10 (105712653): caspase 10 [K04400; EC 3.4.22.63]
  TAB1 (105721807): TAK1-binding protein 1 [K04403]
  TAB2 (105717345): TAK1-binding protein 2 [K04404]
  MAP3K1 (105720652): mitogen-activated protein kinase kinase kinase 1 [K04416; EC 2.7.11.25]
  MAP3K7 (105711483): mitogen-activated protein kinase kinase kinase 7 [K04427; EC 2.7.11.25]
  MAP2K4 (105717705): mitogen-activated protein kinase kinase 4 [K04430; EC 2.7.12.2]
  135272563: mitogen-activated protein kinase kinase 4 [K04430; EC 2.7.12.2]
  MAP2K7 (105706127): mitogen-activated protein kinase kinase 7 [K04431; EC 2.7.12.2]
  MAP2K3 (105723626): dual specificity mitogen-activated protein kinase kinase 3 isoform X1 [K04432; EC 2.7.12.2]
  MAP2K6 (105718182): dual specificity mitogen-activated protein kinase kinase 6 isoform X1 [K04433; EC 2.7.12.2]
  MAPK10 (105707006): mitogen-activated protein kinase 10 isoform X1 [K04440; EC 2.7.11.24]
  MAPK8 (105709180): mitogen-activated protein kinase 8 isoform X1 [K04440; EC 2.7.11.24]
  MAPK9 (105716715): mitogen-activated protein kinase 9 isoform X1 [K04440; EC 2.7.11.24]
  MAPK11 (105704856): mitogen-activated protein kinase 11 [K04441; EC 2.7.11.24]
  MAPK12 (105704869): mitogen-activated protein kinase 12 [K04441; EC 2.7.11.24]
  MAPK13 (105723486): mitogen-activated protein kinase 13 isoform X1 [K04441; EC 2.7.11.24]
  MAPK14 (105723513): mitogen-activated protein kinase 14 isoform X1 [K04441; EC 2.7.11.24]
  NFATC1 (105731635): nuclear factor of activated T-cells, cytoplasmic 1 [K04446]
  JAK2 (105718739): Janus kinase 2 [K04447; EC 2.7.10.2]
  JUN (105710356): transcription factor AP-1 [K04448]
  ATF2 (105730599): cyclic AMP-dependent transcription factor ATF-2 [K04450]
  TP53 (105720742): tumor protein p53 [K04451]
  AKT3 (105711102): RAC serine/threonine-protein kinase [K04456; EC 2.7.11.1]
  AKT2 (105723415): RAC serine/threonine-protein kinase [K04456; EC 2.7.11.1]
  AKT1 (105730139): RAC serine/threonine-protein kinase [K04456; EC 2.7.11.1]
  CHUK (105708229): inhibitor of nuclear factor kappa-B kinase subunit alpha [K04467; EC 2.7.11.10]
  CREBBP (105709784): E1A/CREB-binding protein [K04498; EC 2.3.1.48]
  EP300 (105721760): E1A/CREB-binding protein [K04498; EC 2.3.1.48]
  SMAD4 (105725296): mothers against decapentaplegic homolog 4 [K04501]
  TGFBR1 (105733374): TGF-beta receptor type-1 [K04674; EC 2.7.11.30]
  STAT3 (105711264): signal transducer and activator of transcription 3 [K04692]
  BID (105718509): BH3 interacting domain death agonist [K04726]
  MYD88 (105719553): myeloid differentiation primary response protein MyD88 [K04729]
  IRAK1 (105707114): interleukin-1 receptor-associated kinase 1 [K04730; EC 2.7.11.1]
  IRAK4 (105721850): interleukin-1 receptor-associated kinase 4 [K04733; EC 2.7.11.1]
  NFKBIA (105728554): (RefSeq) NF-kappa-B inhibitor alpha [K04734]
  RELA (105724416): transcription factor p65 [K04735]
  105719320: caspase 12 [K04741; EC 3.4.22.-]
  PCNA (105719350): proliferating cell nuclear antigen [K04802]
  IFNAR1 (105713486): interferon receptor 1 [K05130]
  TLR3 (105717557): toll-like receptor 3 [K05401]
  TIRAP (105729428): toll-interleukin 1 receptor (TIR) domain-containing adaptor protein [K05403]
  IL6 (105713966): interleukin 6 [K05405]
  TICAM2 (105707645): TRIF-related adaptor molecule [K05409]
  TBK1 (105711973): (RefSeq) serine/threonine-protein kinase TBK1 isoform X1 [K05410; EC 2.7.11.10]
  IRF3 (105723007): (RefSeq) interferon regulatory factor 3 isoform X1 [K05411]
  IFNA21 (105715624): interferon alpha-21 [K05414]
  105715626: interferon alpha-8-like [K05414]
  IFNB1 (105715622): interferon beta [K05415]
  SRC (105719155): proto-oncogene tyrosine-protein kinase Src isoform X1 [K05704; EC 2.7.10.2]
  TICAM1 (105706198): toll-like receptor adapter molecule 1 [K05842]
  CREB1 (105712804): cyclic AMP-responsive element-binding protein 1 [K05870]
  PTK2B (105705327): focal adhesion kinase 2 [K05871; EC 2.7.10.2]
  HSPG2 (105708530): basement membrane-specific heparan sulfate proteoglycan core protein [K06255]
  RB1 (105725921): retinoblastoma-associated protein [K06618]
  E2F3 (105733899): transcription factor E2F3 [K06620]
  CDKN1A (105723503): cyclin-dependent kinase inhibitor 1A [K06625]
  CCNE1 (105714488): G1/S-specific cyclin-E1 [K06626]
  105721688: G1/S-specific cyclin-E1 [K06626]
  CCNE2 (105727821): G1/S-specific cyclin-E1 [K06626]
  CCNA1 (105726185): cyclin-A [K06627]
  CCNA2 (105731346): cyclin-A [K06627]
  IKBKB (105733545): inhibitor of nuclear factor kappa-B kinase subunit beta [K07209; EC 2.7.11.10]
  IKBKG (105727270): inhibitor of nuclear factor kappa-B kinase subunit gamma [K07210]
  IKBKE (105722101): inhibitor of nuclear factor kappa-B kinase subunit epsilon [K07211; EC 2.7.11.10]
  KRAS (105720562): (RefSeq) GTPase KRas isoform X1 [K07827]
  NRAS (105727008): (RefSeq) GTPase NRas isoform X1 [K07828]
  105730743: GTPase HRas-like [K07828]
  105708290: cytochrome c, somatic-like [K08738]
  105717753: cytochrome c [K08738]
  105718311: cytochrome c, somatic-like [K08738]
  105726165: cytochrome c-like [K08738]
  105727063: cytochrome c, somatic-like [K08738]
  105732154: cytochrome c-like [K08738]
  135270409: cytochrome c-like [K08738]
  135271980: cytochrome c [K08738]
  ARAF (105734540): A-Raf proto-oncogene serine/threonine-protein kinase [K08845; EC 2.7.11.1]
  CREB5 (105713960): cyclic AMP-responsive element-binding protein 5 [K09047]
  CREB3L3 (105705836): cyclic AMP-responsive element-binding protein 3 [K09048]
  CREB3L1 (105717325): cyclic AMP-responsive element-binding protein 3 [K09048]
  CREB3 (105724596): cyclic AMP-responsive element-binding protein 3 [K09048]
  CREB3L2 (105726304): cyclic AMP-responsive element-binding protein 3 [K09048]
  CREB3L4 (105733619): cyclic AMP-responsive element-binding protein 3 [K09048]
  ATF6B (105706381): cyclic AMP-dependent transcription factor ATF-6 beta [K09049]
  E2F2 (105708552): transcription factor E2F2 [K09389]
  IRF7 (105719856): interferon regulatory factor 7 [K09447]
  CXCL8 (105725383): interleukin 8 [K10030]
  DDB2 (105717347): DNA damage-binding protein 2 [K10140]
  TLR2 (105714556): (RefSeq) toll-like receptor 2 [K10159]
  TLR4 (105731135): (RefSeq) toll-like receptor 4 isoform X1 [K10160]
  DDB1 (105718610): DNA damage-binding protein 1 [K10610]
  JAK1 (105710272): Janus kinase 1 [K11217; EC 2.7.10.2]
  JAK3 (105711001): Janus kinase 3 [K11218; EC 2.7.10.2]
  TYK2 (105705983): non-receptor tyrosine-protein kinase TYK2 [K11219; EC 2.7.10.2]
  STAT1 (105710132): signal transducer and activator of transcription 1 [K11220]
  STAT2 (105715955): signal transducer and activator of transcription 2 [K11221]
  STAT4 (105710136): signal transducer and activator of transcription 4 [K11222]
  105711173: signal transducer and activator of transcription 5A [K11223]
  105711172: signal transducer and activator of transcription 5B [K11224]
  STAT6 (105729076): signal transducer and activator of transcription 6 [K11225]
  DDX3X (105714232): (RefSeq) ATP-dependent RNA helicase DDX3X isoform X1 [K11594; EC 5.6.2.7]
  EGR2 (105712641): early growth response protein 2 [K12496]
  EGR3 (105705436): early growth response protein 3 [K12497]
  RIGI (105718782): ATP-dependent RNA helicase DDX58 [K12646; EC 5.6.2.6]
  IFIH1 (105708892): interferon-induced helicase C domain-containing protein 1 [K12647; EC 5.6.2.6]
  MAVS (105719332): mitochondrial antiviral-signaling protein [K12648]
  TGFB1 (105723444): transforming growth factor beta-1 [K13375]
  TGFB2 (105722270): transforming growth factor beta-2 [K13376]
  TGFB3 (105707223): transforming growth factor beta-3 [K13377]
  SLC10A1 (105707270): (RefSeq) hepatic sodium\/bile acid cotransporter [K14341]
  VDAC3 (105733534): voltage-dependent anion channel protein 3 [K15041]
  YWHAQ (105707762): 14-3-3 protein theta [K16197]
  NFATC2 (105727522): nuclear factor of activated T-cells, cytoplasmic 2 [K17332]
  NFATC3 (105706783): nuclear factor of activated T-cells, cytoplasmic 3 [K17333]
  NFATC4 (105727884): nuclear factor of activated T-cells, cytoplasmic 4 [K17334]
  E2F1 (105719040): transcription factor E2F1 [K17454]
  PRKCB (105725611): protein kinase C beta type isoform X1 [K19662; EC 2.7.11.13]
  PRKCG (105732524): protein kinase C gamma type isoform X1 [K19663; EC 2.7.11.13]
  SMAD3 (105716610): mothers against decapentaplegic homolog 3 [K23605]
